# Phenylalanine, tyrosine and tryptophan biosynthesis - Phycobium rhodophyticola
KEGG pathway prhd00400
Organism: Phycobium rhodophyticola (Prokaryotes > Bacteria > Alphaproteobacteria > Phycobium)
Projected from a reference pathway through KEGG orthologs, so not all of it need apply to this organism.
Only part of this genome's gene assignments is listed here.
Class: Metabolism > Amino acid metabolism

Reactions
- 2-Dehydro-3-deoxy-D-arabino-heptonate 7-phosphate => 3-Dehydroquinate. 2-Dehydro-3-deoxy-D-arabino-heptonate 7-phosphate <=> 3-Dehydroquinate + Orthophosphate (R03083, EC 4.2.3.4). Catalysed by 3-dehydroquinate synthase: aroB (N4R57_10710).
